4-aminobutanoate degradation in Crucibulum laeve

Class: Amino-acid degradation. Proteins placed by automatic annotation (unreviewed entries).

Member: succinate-semialdehyde dehydrogenase (NAD(+)) (EC 1.2.1.24); succinate-semialdehyde dehydrogenase [NAD(P)(+)] (EC 1.2.1.16); succinate-semialdehyde dehydrogenase (NADP(+)) (EC 1.2.1.79). Genes: BDQ12DRAFT_675676 (A0A5C3MHK2)
  succinate semialdehyde + NAD(+) + H2O = succinate + NADH + 2 H(+) [RHEA:13217]
  succinate semialdehyde + NADP(+) + H2O = succinate + NADPH + 2 H(+) [RHEA:13213]
